One subsystem of 2490855.3 (emmamglass/ProbioticsAndWomensHealth), a genome-scale metabolic model of Lachnoanaerobaculum gingivalis: 8 reactions and 2 genes.
The model file names no subsystems; reactions are grouped by the subsystem or pathway that their identifiers have in BiGG, VMH, KEGG or MetaCyc, so a group may be only a fragment of its pathway.
Gene identifiers with a prefix, such as meye:TL18_07665, appear to be sequence matches in KEGG and can belong to other species.

1. 3-Hydroxyacyl-Coa Dehydrogenase (C16:0), EC 1.1.1.211, 1.1.1.35
   3-Oxopalmitoyl-CoA + NADH + H+ ⇌ (S)-3-Hydroxyhexadecanoyl-CoA + NAD  (cytosol)
   Genes: meye:TL18_07665

2. 3-Hydroxyacyl-Coa Dehydrogenase (C8:0), EC 1.1.1.211, 1.1.1.35
   3-Oxooctanoyl-CoA + NADH + H+ ⇌ (S)-Hydroxyoctanoyl-CoA + NAD  (cytosol)
   Genes: meye:TL18_07665

3. (3S)-3-Hydroxyacyl-CoA:NAD+ oxidoreductase, EC 1.1.1.-, 1.1.1.211, 1.1.1.35
   (S)-3-Hydroxyacyl-CoA + NAD ⇌ 3-Oxoacyl-CoA + NADH + H+  (cytosol)
   Genes: meye:TL18_07665

4. 3-Hydroxyacyl-Coa Dehydrogenase (C10:0), EC 1.1.1.211, 1.1.1.35
   3-Oxodecanoyl-CoA + NADH + H+ ⇌ (S)-Hydroxydecanoyl-CoA + NAD  (cytosol)
   Genes: meye:TL18_07665

5. 3-Hydroxyacyl-Coa Dehydrogenase (C12:0), EC 1.1.1.211, 1.1.1.35
   3-Oxododecanoyl-CoA + NADH + H+ ⇌ (S)-3-Hydroxydodecanoyl-CoA + NAD  (cytosol)
   Genes: meye:TL18_07665

6. 3-Hydroxyacyl-Coa Dehydrogenase (C14:0), EC 1.1.1.211, 1.1.1.35
   3-Oxotetradecanoyl-CoA + NADH + H+ ⇌ (S)-3-Hydroxytetradecanoyl-CoA + NAD  (cytosol)
   Genes: meye:TL18_07665

7. Acetyl-Coa C-Acyltransferase, Putative / 3-Ketoacyl-Coa Thiolase, Putative, EC 2.3.1.16, 2.3.1.9
   Butyryl-CoA + Acetyl-CoA ⇌ CoA + 3-Oxohexanoyl-CoA  (cytosol)
   Genes: lua:D4A81_11730

8. 3-Hydroxyacyl-Coa Dehydrogenase (C6:0), EC 1.1.1.211, 1.1.1.35
   3-Oxohexanoyl-CoA + NADH + H+ ⇌ (S)-Hydroxyhexanoyl-CoA + NAD  (cytosol)
   Genes: meye:TL18_07665

Genes: meye:TL18_07665, lua:D4A81_11730

Subsystem: Fatty acid elongation